RNA polymerase - Chryseoglobus sp. 28M-23
KEGG pathway chre03020
Organism: Chryseoglobus sp. 28M-23 (Prokaryotes > Bacteria > Actinomycetota > Microcella)
Derived from the reference map by orthology, which does not show that the pathway is active here.
Only part of this genome's gene assignments is listed here.
Class: Genetic Information Processing > Transcription

Genes
  IE160_01180: DNA-directed RNA polymerase subunit alpha [K03040; EC 2.7.7.6]
  rpoB (IE160_00940): DNA-directed RNA polymerase subunit beta [K03043; EC 2.7.7.6]
  rpoC (IE160_00945): DNA-directed RNA polymerase subunit beta' [K03046; EC 2.7.7.6]
  IE160_06125: DNA-directed RNA polymerase subunit omega [K03060; EC 2.7.7.6]
